Organism: Medicago truncatula
Source: PlantRegMap
Method: promoter motif matches that lie in conserved elements or pass the FunTFBS conservation filter

Targets with a functional binding site (FunTFBS) (8):
Medtr1g067010, Medtr1g102530, Medtr2g084545, Medtr3g086750, Medtr3g107730, Medtr6g007185, Medtr8g014960, Medtr8g056190

Targets with a motif in a conserved element (31):
Medtr3g105470 Medtr2g047848 Medtr4g133942 Medtr5g092300 Medtr7g091090 Medtr0082s0250 Medtr8g083220 Medtr6g009390 Medtr2g008620 Medtr4g046110 Medtr2g023770 Medtr6g452960 Medtr4g073020 Medtr1g075990 Medtr8g092710 Medtr1g032290 Medtr2g016800 Medtr2g039300 Medtr3g465900 Medtr6g452950 Medtr1g107505 Medtr2g008630 Medtr2g013650 Medtr1g082370 Medtr1g026480
Medtr3g102470 Medtr7g098170 Medtr2g100595 Medtr5g007230 Medtr4g089060 Medtr2g099400

Regulon: Medtr1g115315 targets
